Organism: Cajanus Cajan
Source: PigeonpeaCyc enzyme list, placed on PMN pathways by enzyme name (computationally predicted pathway/genome database)

Steps:
1. UDP-α-D-glucose => H2O + UDP-4-dehydro-6-deoxy-α-D-glucose (EC 4.2.1.76)
   enzyme: UDP-glucose 4,6-dehydratase, encoded by CAJAN_21990.1, CAJAN_31948.1, CAJAN_04820.1, CAJAN_06658.1, CAJAN_03338.1
2. UDP-4-dehydro-6-deoxy-α-D-glucose <=> UDP-4-dehydro-β-L-rhamnose (EC 5.1.3)
   enzyme: UDP-4-dehydro-6-deoxy-alpha-D-glucose 3,5-epimerase, encoded by CAJAN_21990.1, CAJAN_31948.1, CAJAN_04820.1, CAJAN_13160.1, CAJAN_06658.1, CAJAN_02594.1, CAJAN_02644.1, CAJAN_03338.1
3. UDP-4-dehydro-β-L-rhamnose + NADPH + H+ => UDP-β-L-rhamnose + NADP+ (EC 1.1.1)
   enzyme: UDP-4-keto-rhamnose-4-keto-reductase, encoded by CAJAN_21990.1, CAJAN_31948.1, CAJAN_04820.1, CAJAN_13160.1, CAJAN_06658.1, CAJAN_02594.1, CAJAN_02644.1, CAJAN_03338.1
4. UDP-α-D-glucose + H2O + 2 NAD+ => UDP-α-D-glucuronate + 2 NADH + 3 H+ (EC 1.1.1.22)
   enzyme: UDP-glucose 6-dehydrogenase, encoded by CAJAN_20058.1, CAJAN_18786.1, CAJAN_43763.1, CAJAN_47380.1, CAJAN_22129.1, CAJAN_01635.1
5. UDP-α-D-glucuronate + H+ => UDP-α-D-xylose + CO2 (EC 4.1.1.35)
   enzyme: UDP-xylose synthase, encoded by CAJAN_25590.1, CAJAN_13555.1, CAJAN_06668.1, CAJAN_37471.1, CAJAN_04294.1, CAJAN_21197.1, CAJAN_21198.1, CAJAN_21623.1, CAJAN_21744.1
6. H+ + UDP-α-D-glucuronate => UDP-D-apiose + CO2 (EC 4.1.1)
7. UDP-α-D-glucuronate => UDP-α-D-galacturonate (EC 5.1.3.6)
   enzyme: UDP-glucuronate 4-epimerase, encoded by CAJAN_20543.1, CAJAN_25995.1, CAJAN_48047.1, CAJAN_01046.1, CAJAN_01060.1, CAJAN_02629.1, CAJAN_03196.1, CAJAN_21769.1
8. UDP-α-D-xylose <=> UDP-β-L-arabinopyranose (EC 5.1.3.5)
   enzyme: UDP-xylose 4-epimerase, encoded by CAJAN_38522.1, CAJAN_30717.1, CAJAN_16605.1

Genes (34): CAJAN_21990.1, CAJAN_31948.1, CAJAN_04820.1, CAJAN_06658.1, CAJAN_03338.1, CAJAN_13160.1, CAJAN_02594.1, CAJAN_02644.1, CAJAN_20058.1, CAJAN_18786.1, CAJAN_43763.1, CAJAN_47380.1, CAJAN_22129.1, CAJAN_01635.1, CAJAN_25590.1, CAJAN_13555.1, CAJAN_06668.1, CAJAN_37471.1, CAJAN_04294.1, CAJAN_21197.1, CAJAN_21198.1, CAJAN_21623.1, CAJAN_21744.1, CAJAN_20543.1, CAJAN_25995.1, CAJAN_48047.1, CAJAN_01046.1, CAJAN_01060.1, CAJAN_02629.1, CAJAN_03196.1, CAJAN_21769.1, CAJAN_38522.1, CAJAN_30717.1, CAJAN_16605.1

Pathway name: UDP-sugars interconversion

Identifier: PWY-5114
Pathway class: Metabolite Interconversion; UDP-sugar Biosynthesis
Sub-pathways: UDP-α-D-galacturonate biosynthesis I (from UDP-D-glucuronate); UDP-α-D-xylose biosynthesis; UDP-β-L-arabinose biosynthesis I (from UDP-α-D-xylose); UDP-β-L-rhamnose biosynthesis
Linked pathways: UDP-α-D-galacturonate -> UDP-α-D-galacturonate biosynthesis II (from D-galacturonate); UDP-β-L-arabinopyranose -> UDP-β-L-arabinose biosynthesis II (from β-L-arabinose)
Evidence in the reference record: computational

Summary (from the reference record of this pathway):
This super-pathway shows the interconnectivity of UDP-sugars in plants. For additional details on the various sugars, see the individual subpathways.
